Transport in Gordonia kroppenstedtii DSM 45133 NP8 5
Subsystem of EMBL GEMs Gordonia kroppenstedtii DSM 45133 NP8 5, a genome-scale metabolic model of Gordonia kroppenstedtii DSM 45133 NP8 5. It holds 63 reactions and 44 genes.
The model file names no subsystems; reactions are grouped by the subsystem or pathway that their identifiers have in BiGG, VMH, KEGG or MetaCyc, so a group may be only a fragment of its pathway.

1. 2 Phosphoglycolate transport inout via proton symport
   H+ [extracellular space] + 2-Phosphoglycolate [extracellular space] <-> 2-Phosphoglycolate [cytosol] + H+ [cytosol]

2. 4-hydroxy-L-threonine transport
   4-Hydroxy-L-threonine [extracellular space] <-> 4-Hydroxy-L-threonine [periplasm]

3. ACYSBMNt
   Acetyl-cystine-bimane [cytosol] <-> Acetyl-cystine-bimane [extracellular space]

4. AMP transport inout via proton symport
   AMP [extracellular space] + H+ [extracellular space] <-> AMP [cytosol] + H+ [cytosol]

5. L-arabinose transport via proton symport
   L-Arabinose [extracellular space] + H+ [extracellular space] <-> L-Arabinose [cytosol] + H+ [cytosol]
   Genes: WP_018178786.1

6. L asparagine reversible transport via proton symport
   L-Asparagine [extracellular space] + H+ [extracellular space] <-> L-Asparagine [cytosol] + H+ [cytosol]
   Genes: WP_018179937.1

7. BMNt
   Bimane [cytosol] <-> Bimane [extracellular space]

8. R R  butanediol transport
   R R 2 3 Butanediol [cytosol] <-> R R 2 3 Butanediol [extracellular space]

9. Butanesulfonate transport via ABC system
   ATP [cytosol] + H2O [cytosol] + Butanesulfonate [extracellular space] -> ADP [cytosol] + H+ [cytosol] + Phosphate [cytosol] + Butanesulfonate [cytosol]

10. Calcium transport inout via proton antiporter
   Calcium [cytosol] + H+ [extracellular space] <-> H+ [cytosol] + Calcium [extracellular space]

11. Cadmium transport out via ABC system, EC 3.6.3.46
   ATP [cytosol] + Cadmium [cytosol] + H2O [cytosol] -> ADP [cytosol] + H+ [cytosol] + Phosphate [cytosol] + Cadmium [extracellular space]
   Genes: WP_018178053.1 or WP_026303444.1

12. Cadminum transport out via antiport
   Cadmium [cytosol] + H+ [extracellular space] + Potassium [extracellular space] -> H+ [cytosol] + Potassium [cytosol] + Cadmium [extracellular space]
   Genes: WP_026303241.1

13. Choline transport via ABC system
   ATP [cytosol] + H2O [cytosol] + Choline [extracellular space] -> ADP [cytosol] + Choline [cytosol] + H+ [cytosol] + Phosphate [cytosol]
   Genes: (WP_018180089.1 and WP_018180090.1) or (WP_018180351.1 and WP_018180352.1 and WP_018180353.1 and WP_081622602.1)

14. Cobalt (Co+2) transport via diffusion (extracellular to cytoplasm)
   Co2+ [cytosol] <-> Co2+ [extracellular space]
   Genes: WP_018179394.1 or WP_018180597.1

15. L-carnitine transport via ABC system
   ATP [cytosol] + H2O [cytosol] + L-Carnitine [extracellular space] -> ADP [cytosol] + L-Carnitine [cytosol] + H+ [cytosol] + Phosphate [cytosol]
   Genes: (WP_018180089.1 and WP_018180090.1) or (WP_018180351.1 and WP_018180352.1 and WP_018180353.1 and WP_081622602.1)

16. Cys Gly transport in via symport
   Cys-Gly [extracellular space] + H+ [extracellular space] -> Cys-Gly [cytosol] + H+ [cytosol]

17. Cytidine transport in via proton symport
   Cytidine [extracellular space] + H+ [extracellular space] -> Cytidine [cytosol] + H+ [cytosol]

18. Diacetyl transport out via proton antiport
   H+ [extracellular space] + Diacetyl [cytosol] -> H+ [cytosol] + Diacetyl [extracellular space]

19. Ethanesulfonate transport via ABC system
   ATP [cytosol] + H2O [cytosol] + Ethanesulfonate [extracellular space] -> ADP [cytosol] + H+ [cytosol] + Phosphate [cytosol] + Ethanesulfonate [cytosol]

20. Iron (II) transport via ABC system
   ATP [cytosol] + H2O [cytosol] + Fe2+ [extracellular space] -> ADP [cytosol] + Fe2+ [cytosol] + H+ [cytosol] + Phosphate [cytosol]
   Genes: WP_026303627.1 or (WP_018180255.1 and WP_026303775.1)

21. Iron (III) transport via ABC system, EC 3.6.3.30
   ATP [cytosol] + H2O [cytosol] + Fe3+ [extracellular space] -> ADP [cytosol] + Fe3+ [cytosol] + H+ [cytosol] + Phosphate [cytosol]
   Genes: WP_018180255.1 and WP_026303775.1

22. Folate transport via proton simport
   H+ [extracellular space] + Folate [extracellular space] <-> H+ [cytosol] + Folate [cytosol]

23. D-fructose transport in via proton symport (periplasm)
   D-Fructose [periplasm] + H+ [periplasm] -> D-Fructose [cytosol] + H+ [cytosol]
   Genes: WP_018178242.1

24. D-glucose transport via ABC system, EC 3.6.3.17
   ATP [cytosol] + H2O [cytosol] + D-Glucose [extracellular space] -> ADP [cytosol] + D-Glucose [cytosol] + H+ [cytosol] + Phosphate [cytosol]
   Genes: WP_018180599.1 and WP_018180600.1 and WP_018180601.1

25. D-glucuronate transport via proton symport, reversible
   D-Glucuronate [extracellular space] + H+ [extracellular space] <-> D-Glucuronate [cytosol] + H+ [cytosol]

26. L-glutamine transport via ABC system, EC 3.6.3.21
   ATP [cytosol] + H2O [cytosol] + L-Glutamine [extracellular space] -> ADP [cytosol] + L-Glutamine [cytosol] + H+ [cytosol] + Phosphate [cytosol]
   Genes: WP_018179878.1 and WP_018179880.1 and WP_026303202.1

27. L-glutamate transport via ABC system, EC 3.6.3.21
   ATP [cytosol] + H2O [cytosol] + L-Glutamate [extracellular space] -> ADP [cytosol] + L-Glutamate [cytosol] + H+ [cytosol] + Phosphate [cytosol]
   Genes: WP_018178223.1 and WP_018179880.1

28. Glycerol 3 phosphate transport in via proton symport
   Glycerol 3-phosphate [extracellular space] + H+ [extracellular space] -> Glycerol 3-phosphate [cytosol] + H+ [cytosol]

29. Glycine betaine transport via ABC system
   ATP [cytosol] + H2O [cytosol] + Glycine betaine [extracellular space] -> ADP [cytosol] + Glycine betaine [cytosol] + H+ [cytosol] + Phosphate [cytosol]
   Genes: (WP_018180089.1 and WP_018180090.1) or (WP_018180351.1 and WP_018180352.1 and WP_018180353.1 and WP_081622602.1)

30. Glycine betaine transport via proton symport, reversible
   Glycine betaine [extracellular space] + H+ [extracellular space] <-> Glycine betaine [cytosol] + H+ [cytosol]

31. Hexadecanoate transport via proton symport
   H+ [extracellular space] + Hexadecanoate (n-C16:0) [extracellular space] -> H+ [cytosol] + Hexadecanoate (n-C16:0) [cytosol]

32. Hexanesulfonate transport via ABC system
   ATP [cytosol] + H2O [cytosol] + Hexanesulfonate [extracellular space] -> ADP [cytosol] + H+ [cytosol] + Phosphate [cytosol] + Hexanesulfonate [cytosol]

33. Inosine transport in via proton symport
   H+ [extracellular space] + Inosine [extracellular space] -> H+ [cytosol] + Inosine [cytosol]

34. Inositol transport in via proton symport
   H+ [extracellular space] + Myo-Inositol [extracellular space] <-> H+ [cytosol] + Myo-Inositol [cytosol]

35. Isethionate transport via ABC system
   ATP [cytosol] + H2O [cytosol] + Isethionate [extracellular space] -> ADP [cytosol] + H+ [cytosol] + Phosphate [cytosol] + Isethionate [cytosol]

36. Potassium ABC transporter, EC 3.6.3.12
   ATP [cytosol] + H2O [cytosol] + Potassium [extracellular space] -> ADP [cytosol] + H+ [cytosol] + Potassium [cytosol] + Phosphate [cytosol]
   Genes: WP_018179619.1 and WP_026303629.1 and WP_026303630.1

37. Maltose transport via ABC system, EC 3.6.3.19
   ATP [cytosol] + H2O [cytosol] + Maltose [extracellular space] -> ADP [cytosol] + H+ [cytosol] + Maltose [cytosol] + Phosphate [cytosol]
   Genes: WP_018180599.1 and WP_018180600.1 and WP_018180601.1

38. MALTHPabc
   ATP [cytosol] + H2O [cytosol] + Maltoheptaose [extracellular space] -> ADP [cytosol] + H+ [cytosol] + Maltoheptaose [cytosol] + Phosphate [cytosol]
   Genes: WP_018180599.1 and WP_018180600.1 and WP_018180601.1

39. Magnesium transport in/out via permease (no H+)
   Magnesium [extracellular space] -> Magnesium [cytosol]
   Genes: WP_018178815.1 or WP_018179394.1 or WP_018180597.1

40. Manganese transport in via proton symport
   H+ [extracellular space] + Mn2+ [extracellular space] -> H+ [cytosol] + Mn2+ [cytosol]
   Genes: WP_018178398.1 or WP_018180853.1

41. Molybdate transport via ABC system, EC 3.6.3.29
   ATP [cytosol] + H2O [cytosol] + Molybdate [extracellular space] -> ADP [cytosol] + H+ [cytosol] + Molybdate [cytosol] + Phosphate [cytosol]

42. Sodium proton antiporter (H:NA is 2)
   Sodium [cytosol] + 2 H+ [extracellular space] -> 2 H+ [cytosol] + Sodium [extracellular space]
   Genes: WP_026303771.1

43. O-antigen unit (O5) translocase
   H+ [periplasm] + Undecaprenyl diphosphate galactose-rhamnose-mannose-abequose-acetyl [cytosol] -> H+ [cytosol] + Undecaprenyl diphosphate galactose-rhamnose-mannose-abequose-acetyl [periplasm]

44. O-antigen unit (O5) translocase
   Undecaprenyl diphosphate galactose-rhamnose-mannose-abequose-acetyl [periplasm] -> Undecaprenyl diphosphate galactose-rhamnose-mannose-abequose-acetyl [extracellular space]

45. PACt2r
   H+ [extracellular space] + Phenylacetic acid [extracellular space] <-> H+ [cytosol] + Phenylacetic acid [cytosol]

46. Pdima translocase
   Phthiocerol dimycocerosate A (Mtb) [cytosol] -> Phthiocerol dimycocerosate A (Mtb) [extracellular space]
   Genes: WP_018178449.1

47. Phosphate transport via ABC system, EC 3.6.3.27
   ATP [cytosol] + H2O [cytosol] + Phosphate [extracellular space] -> ADP [cytosol] + H+ [cytosol] + 2 Phosphate [cytosol]
   Genes: WP_018178006.1

48. L-proline transport via ABC system
   ATP [cytosol] + H2O [cytosol] + L-Proline [extracellular space] -> ADP [cytosol] + H+ [cytosol] + Phosphate [cytosol] + L-Proline [cytosol]
   Genes: (WP_018180089.1 and WP_018180090.1) or (WP_018180351.1 and WP_018180352.1 and WP_018180353.1 and WP_081622602.1)

49. D-ribose transport via ABC system, EC 3.6.3.17
   ATP [cytosol] + H2O [cytosol] + D-Ribose [extracellular space] -> ADP [cytosol] + H+ [cytosol] + Phosphate [cytosol] + D-Ribose [cytosol]
   Genes: WP_018180599.1 and WP_018180600.1 and WP_018180601.1

50. SKMt2
   H+ [extracellular space] + Shikimate [extracellular space] <-> H+ [cytosol] + Shikimate [cytosol]
   Genes: WP_018180314.1

51. Spermidine transport via ABC system, EC 3.6.3.31
   ATP [cytosol] + H2O [cytosol] + Spermidine [extracellular space] -> ADP [cytosol] + H+ [cytosol] + Phosphate [cytosol] + Spermidine [cytosol]

52. Sulfur diffusion
   Sulfur [extracellular space] <-> Sulfur [cytosol]
   Genes: none (spontaneous)

53. Sulfoacetate transport via ABC system
   ATP [cytosol] + H2O [cytosol] + Sulfoacetate [extracellular space] -> ADP [cytosol] + H+ [cytosol] + Phosphate [cytosol] + Sulfoacetate [cytosol]

54. Sulfate transport via ABC system, EC 3.6.3.25
   ATP [cytosol] + H2O [cytosol] + Sulfate [extracellular space] -> ADP [cytosol] + H+ [cytosol] + Phosphate [cytosol] + Sulfate [cytosol]
   Genes: WP_018177797.1 and WP_018177798.1 and WP_018177799.1 and WP_018179211.1

55. Thymine transport inout via proton symport
   H+ [extracellular space] + Thymine [extracellular space] <-> H+ [cytosol] + Thymine [cytosol]

56. Trehalose  transport via ABC system
   ATP [cytosol] + H2O [cytosol] + Trehalose [extracellular space] -> ADP [cytosol] + H+ [cytosol] + Phosphate [cytosol] + Trehalose [cytosol]
   Genes: WP_018180599.1 and WP_018180600.1 and WP_018180601.1

57. Thiosulfate transport via ABC system, EC 3.6.3.25
   ATP [cytosol] + H2O [cytosol] + Thiosulfate [extracellular space] -> ADP [cytosol] + H+ [cytosol] + Phosphate [cytosol] + Thiosulfate [cytosol]
   Genes: WP_018177797.1 and WP_018177798.1 and WP_018177799.1 and WP_018179211.1

58. Uracil transport in via proton symport
   H+ [extracellular space] + Uracil [extracellular space] -> H+ [cytosol] + Uracil [cytosol]
   Genes: WP_018177469.1

59. Urate permease
   H+ [extracellular space] + Urate [extracellular space] <-> H+ [cytosol] + Urate [cytosol]

60. Copper transport via ABC system, EC 3.6.3.4
   ATP [cytosol] + H2O [cytosol] + Cu2+ [extracellular space] -> ADP [cytosol] + Cu2+ [cytosol] + H+ [cytosol] + Phosphate [cytosol]
   Genes: WP_081622629.1

61. Copper export via ATPase, EC 3.6.3.4
   ATP [cytosol] + Cu2+ [cytosol] + H2O [cytosol] -> ADP [cytosol] + H+ [cytosol] + Phosphate [cytosol] + Cu2+ [extracellular space]
   Genes: WP_018178053.1 or WP_018180495.1 or WP_081622629.1

62. Zinc transport out via antiport
   Zinc [cytosol] + H+ [extracellular space] + Potassium [extracellular space] -> H+ [cytosol] + Potassium [cytosol] + Zinc [extracellular space]
   Genes: WP_026303241.1

63. Zinc transport via ABC system, EC 3.6.3.5
   ATP [cytosol] + H2O [cytosol] + Zinc [extracellular space] -> ADP [cytosol] + H+ [cytosol] + Phosphate [cytosol] + Zinc [cytosol]
   Genes: WP_018177269.1 and WP_018178050.1 and WP_026303622.1

Genes: WP_018178786.1, WP_018179937.1, WP_018178053.1, WP_026303444.1, WP_026303241.1, WP_018180089.1, WP_018180090.1, WP_018180351.1, WP_018180352.1, WP_018180353.1, WP_081622602.1, WP_018179394.1, WP_018180597.1, WP_081622629.1, WP_018180495.1, WP_026303627.1, WP_018180255.1, WP_026303775.1, WP_018178242.1, WP_018180599.1, WP_018180600.1, WP_018180601.1, WP_018179878.1, WP_018179880.1, WP_026303202.1, WP_018178223.1, WP_018179619.1, WP_026303629.1, WP_026303630.1, WP_018178815.1, WP_018178398.1, WP_018180853.1, WP_026303771.1, WP_018178449.1, WP_018178006.1, WP_018180314.1, WP_018177797.1, WP_018177798.1, WP_018177799.1, WP_018179211.1, WP_018177469.1, WP_018177269.1, WP_018178050.1, WP_026303622.1